Biosynthesis of various plant secondary metabolites - Actinomadura graeca
KEGG pathway agra00999
Organism: Actinomadura graeca (Prokaryotes > Bacteria > Actinomycetota > Actinomadura)
Projected from a reference pathway through KEGG orthologs, so not all of it need apply to this organism.
Only part of this genome's gene assignments is listed here.
Class: Metabolism > Biosynthesis of other secondary metabolites

Reactions:
cis-beta-D-Glucosyl-2-hydroxycinnamate => cis-2-Hydroxycinnamate. cis-beta-D-Glucosyl-2-hydroxycinnamate + H2O <=> cis-2-Hydroxycinnamate + D-Glucose (R04998, EC 3.2.1.21). Catalysed by beta-glucosidase: AGRA3207_003355; beta-glucosidase: AGRA3207_004321.
